Gluconeogenesis in Arthrobacter echini

Class: Carbohydrate biosynthesis. Proteins placed by automatic annotation (unreviewed entries).

Member: phosphoenolpyruvate carboxykinase (GTP) (EC 4.1.1.32). Genes: pckG (E8P82_13180, A0A4S5E1A9), pckG (FQ377_10890, A0A5D0XPL7)
  oxaloacetate + GTP = phosphoenolpyruvate + GDP + CO2 [RHEA:10388]
Member: fructose-bisphosphatase (EC 3.1.3.11). Genes: glpX (E8P82_03380, A0A4S5E897), glpX (FQ377_08105, A0A5D0XR35)
  beta-D-fructose 1,6-bisphosphate + H2O = beta-D-fructose 6-phosphate + phosphate [RHEA:11064]
Member: triose-phosphate isomerase (EC 5.3.1.1). Genes: tpiA (E8P82_04535, A0A4V6S873), tpiA (FQ377_04640, A0A5D0XTR6)
  D-glyceraldehyde 3-phosphate = dihydroxyacetone phosphate [RHEA:18585]
